# Protein modification > targeting peptide maturation > plastid > stromal processing peptidase (SPP)

Organism: Avicennia marina
Source: MapMan bin assignment (PLAZA 5.0)

Genes assigned to this bin (1):
- MSTRG.9366

Identifier: 18.11.3.5
Parent bin: Protein modification > targeting peptide maturation > plastid
